1-butanol autotrophic biosynthesis (engineered) in Fucus serratus
Subsystem of 16bestgem Fucus serratus MALE, a genome-scale metabolic model of Fucus serratus. It holds 5 reactions and 33 genes.

1. 2-Phospho-D-glycerate hydro-lyase
   2-phospho-D-glycerate <=> phosphoenolpyruvate + H2O  (cytosol)
   Genes: (F_serratus_M_contig61_16826_1) or (F_serratus_M_contig470_14143_1) or (F_serratus_M_contig927_20651_1) or (F_serratus_M_contig201_6053_1)

2. ATP:pyruvate O2-phosphotransferase
   H+ + phosphoenolpyruvate + ADP => pyruvate + ATP  (cytosol)
   Genes: (F_serratus_M_contig78_19041_1) or (F_serratus_M_contig1294_2165_1) or (F_serratus_M_contig470_14142_1) or (F_serratus_M_contig213_6602_1)

3. pyruvate dehydrogenase (NAD+)
   pyruvate + NAD+ + CoA => acetyl-CoA + CO2 + NADH  (cytosol)
   Genes: (F_serratus_M_contig150_3482_1) or (F_serratus_M_contig1626_4145_1) or (F_serratus_M_contig111_1032_1) or (F_serratus_M_contig153_3653_1) or (F_serratus_M_contig236_7475_1)

4. 2-Phospho-D-glycerate 2,3-phosphomutase
   2-phospho-D-glycerate <=> 3-phospho-D-glycerate  (cytosol)
   Genes: (F_serratus_M_contig12_1545_1 and F_serratus_M_contig847_19848_1) or (F_serratus_M_contig12_1545_1) or (F_serratus_M_contig513_15061_1) or (F_serratus_M_contig495_14664_1) or (F_serratus_M_contig23_7223_1) or (F_serratus_M_contig2298_7178_1) or (F_serratus_M_contig418_12913_1) or (F_serratus_M_contig1247_1872_1) or (F_serratus_M_contig5075_14965_1) or (F_serratus_M_contig786_19121_1) or (F_serratus_M_contig3503_11248_1)

5. ATP:3-phospho-D-glycerate 1-phosphotransferase
   3-phospho-D-glycerate + ATP <=> 3-phospho-D-glyceroyl phosphate + ADP  (cytosol)
   Genes: (F_serratus_M_contig796_19243_1) or (F_serratus_M_contig1408_2940_1) or (F_serratus_M_contig519_15200_1) or (F_serratus_M_contig99_21190_1) or (F_serratus_M_contig410_12691_1) or (F_serratus_M_contig251_8016_1) or (F_serratus_M_contig1389_2794_1) or (F_serratus_M_contig37_11748_1) or (F_serratus_M_contig796_19243_1 and F_serratus_M_contig1408_2940_1) or (F_serratus_M_contig1389_2794_1 and F_serratus_M_contig978_21074_1)